Gut microbiome atlas model msp_0892: Sulfur metabolism
Organism: unclassified Lachnospiraceae (metagenomic species pangenome msp_0892)
4 reactions.
The model file names no subsystems; reactions are grouped by the subsystem or pathway that their identifiers have in BiGG, VMH, KEGG or MetaCyc, so a group may be only a fragment of its pathway.

1. 3'-Phospho-5'-adenylyl sulfate 3'(2')-phosphohydrolase, EC 3.1.3.7
   H2O + 3-phosphoadenylylsulfate -> Phosphate + H+ + APS  (cytosol)

2. AMP,sulfite:(FAD) oxidoreductase, EC 1.8.99.2
   APS + FADH2 -> FAD + AMP + Sulfite  (cytosol)

3. Sulfite:oxygen oxidoreductase, EC 1.8.3.1
   H2O + O2 + Sulfite -> H2O2 + Sulfate + H+  (cytosol)

4. Sulfur:oxygen oxidoreductase, EC 1.13.11.18
   H2O + O2 + S -> H+ + Sulfite  (cytosol)